# Pentose phosphate pathway - Egibacter rhizosphaerae
KEGG pathway erz00030
Organism: Egibacter rhizosphaerae (Prokaryotes > Bacteria > Actinomycetota > Egibacter)
The steps and any description are KEGG's general ones. This genome's genes are matched to them by orthology.
Class: Metabolism > Carbohydrate metabolism

Pentose phosphate pathway, non-oxidative phase, fructose-6P => ribose-5P (module M00007, complete in this genome)
1) D-Fructose 6-phosphate + D-Glyceraldehyde 3-phosphate <=> D-Erythrose 4-phosphate + D-Xylulose 5-phosphate (R01067, EC 2.2.1.1). Catalysed by transketolase: ER308_15665, ER308_15670, tkt (ER308_20120).
2) D-Erythrose 4-phosphate + D-Fructose 6-phosphate <=> Sedoheptulose 7-phosphate + D-Glyceraldehyde 3-phosphate. Sedoheptulose 7-phosphate + D-Glyceraldehyde 3-phosphate <=> D-Erythrose 4-phosphate + D-Fructose 6-phosphate (R08575, EC 2.2.1.2). Catalysed by transaldolase: tal (ER308_20115).
3) Sedoheptulose 7-phosphate + D-Glyceraldehyde 3-phosphate <=> D-Ribose 5-phosphate + D-Xylulose 5-phosphate (R01641, EC 2.2.1.1). Catalysed by transketolase: ER308_15665, ER308_15670, tkt.
4) D-Xylulose 5-phosphate <=> D-Ribulose 5-phosphate. D-Ribulose 5-phosphate <=> D-Xylulose 5-phosphate (R01529, EC 5.1.3.1). Catalysed by ribulose-phosphate 3-epimerase: rpe (ER308_19005).
5) D-Ribulose 5-phosphate <=> D-Ribose 5-phosphate. D-Ribose 5-phosphate <=> D-Ribulose 5-phosphate (R01056, EC 5.3.1.6). Catalysed by ribose 5-phosphate isomerase B: rpiB (ER308_05935), rpiB (ER308_02875).

Pentose phosphate pathway (Pentose phosphate cycle) (module M00004, partly present)
1) beta-D-Glucose 6-phosphate => D-Glucono-1,5-lactone 6-phosphate. Reaction R02736 or R10907. No gene is listed for this step.
2) D-Glucono-1,5-lactone 6-phosphate => 6-Phospho-D-gluconate. Reaction R02035. No gene is listed for this step.
3) 6-Phospho-D-gluconate => D-Ribulose 5-phosphate. Reaction R01528 or R10221. No gene is listed for this step.
4) D-Ribulose 5-phosphate <=> D-Xylulose 5-phosphate. Reaction R01529 (rpe), as in step 4 of module M00007.
5) From the product of step 3: D-Ribulose 5-phosphate <=> D-Ribose 5-phosphate. Reaction R01056 (rpiB), as in step 5 of module M00007.
6) D-Ribose 5-phosphate + D-Xylulose 5-phosphate <=> Sedoheptulose 7-phosphate + D-Glyceraldehyde 3-phosphate. Reaction R01641 (ER308_15665, ER308_15670, tkt), as in step 3 of module M00007.
7) Sedoheptulose 7-phosphate + D-Glyceraldehyde 3-phosphate <=> D-Erythrose 4-phosphate + D-Fructose 6-phosphate. Reaction R08575 (tal), as in step 2 of module M00007.
8) D-Erythrose 4-phosphate + D-Xylulose 5-phosphate <=> D-Fructose 6-phosphate + D-Glyceraldehyde 3-phosphate. Reaction R01067 (ER308_15665, ER308_15670, tkt), as in step 1 of module M00007.
9) D-Fructose 6-phosphate <=> alpha-D-Glucose 6-phosphate. alpha-D-Glucose 6-phosphate <=> D-Fructose 6-phosphate (R13199, EC 5.3.1.9). Catalysed by glucose-6-phosphate isomerase: ER308_09575; glucose-6-phosphate isomerase, archaeal: ER308_10410; glucose/mannose-6-phosphate isomerase: ER308_06015.
10) alpha-D-Glucose 6-phosphate <=> beta-D-Glucose 6-phosphate (R02739, EC 5.3.1.9). Catalysed by glucose-6-phosphate isomerase: ER308_09575; glucose-6-phosphate isomerase, archaeal: ER308_10410; glucose/mannose-6-phosphate isomerase: ER308_06015.

Further reactions
  D-Fructose 6-phosphate => D-Fructose 1,6-bisphosphate. ATP + D-Fructose 6-phosphate <=> ADP + D-Fructose 1,6-bisphosphate (R00756, EC 2.7.1.11). Catalysed by 6-phosphofructokinase 1: ER308_07590; ATP-dependent phosphofructokinase / diphosphate-dependent phosphofructokinase: ER308_00300, ER308_17085.
  D-Fructose 1,6-bisphosphate <=> D-Glyceraldehyde 3-phosphate. D-Fructose 1,6-bisphosphate <=> Glycerone phosphate + D-Glyceraldehyde 3-phosphate (R01068, EC 4.1.2.13). Catalysed by fructose-bisphosphate aldolase, class I: ER308_11705.
  2-Dehydro-3-deoxy-6-phospho-D-gluconate <=> D-Glyceraldehyde 3-phosphate + Pyruvate (R05605, EC 4.1.2.14). Catalysed by 2-dehydro-3-deoxyphosphogluconate aldolase / (4S)-4-hydroxy-2-oxoglutarate aldolase: ER308_07840.
  D-Ribose 5-phosphate <=> 5-Phospho-alpha-D-ribose 1-diphosphate. ATP + D-Ribose 5-phosphate <=> AMP + 5-Phospho-alpha-D-ribose 1-diphosphate (R01049, EC 2.7.6.1). Catalysed by ribose-phosphate pyrophosphokinase: prs (ER308_16980), prs (ER308_17040).
  2-Dehydro-3-deoxy-D-gluconate => 2-Dehydro-3-deoxy-6-phospho-D-gluconate. ATP + 2-Dehydro-3-deoxy-D-gluconate <=> ADP + 2-Dehydro-3-deoxy-6-phospho-D-gluconate (R01541, EC 2.7.1.45). Catalysed by 2-dehydro-3-deoxygluconokinase: ER308_07835.
  D-Fructose 6-phosphate <=> D-Fructose 1,6-bisphosphate. Diphosphate + D-Fructose 6-phosphate <=> Orthophosphate + D-Fructose 1,6-bisphosphate (R00764, EC 2.7.1.90). Catalysed by ATP-dependent phosphofructokinase / diphosphate-dependent phosphofructokinase: ER308_00300, ER308_17085.
  D-Fructose 1,6-bisphosphate => D-Fructose 6-phosphate. D-Fructose 1,6-bisphosphate + H2O <=> D-Fructose 6-phosphate + Orthophosphate (R00762, EC 3.1.3.11). Catalysed by fructose-1,6-bisphosphatase II: glpX (ER308_17320).
  alpha-D-Glucose 6-phosphate <=> beta-D-Fructose 6-phosphate (R02740, EC 5.3.1.9). Catalysed by glucose-6-phosphate isomerase: ER308_09575; glucose-6-phosphate isomerase, archaeal: ER308_10410; glucose/mannose-6-phosphate isomerase: ER308_06015.
  D-Ribose <=> D-Ribose 5-phosphate. ATP + D-Ribose <=> ADP + D-Ribose 5-phosphate (R01051, EC 2.7.1.15). Catalysed by ribokinase: ER308_16540, ER308_05665.
  alpha-D-Ribose 1-phosphate <=> D-Ribose 5-phosphate (R01057, EC 5.4.2.2). Catalysed by phosphoglucomutase: ER308_05650.
  beta-D-Glucose <=> D-Glucono-1,5-lactone. beta-D-Glucose + NAD+ <=> D-Glucono-1,5-lactone + NADH + H+ (R01520, EC 1.1.1.47). Catalysed by glucose 1-dehydrogenase: ER308_18545.
  beta-D-Glucose <=> D-Glucono-1,5-lactone. beta-D-Glucose + NADP+ <=> D-Glucono-1,5-lactone + NADPH + H+ (R01521, EC 1.1.1.47). Catalysed by glucose 1-dehydrogenase: ER308_18545.
  2-Deoxy-D-ribose 5-phosphate <=> D-Glyceraldehyde 3-phosphate. 2-Deoxy-D-ribose 5-phosphate <=> D-Glyceraldehyde 3-phosphate + Acetaldehyde (R01066, EC 4.1.2.4). Catalysed by deoxyribose-phosphate aldolase: deoC (ER308_02880).
  Deoxyribose <=> 2-Deoxy-D-ribose 5-phosphate. 2-Deoxy-D-ribose 5-phosphate + ADP <=> Deoxyribose + ATP (R02750, EC 2.7.1.15). Catalysed by ribokinase: ER308_16540, ER308_05665.

Modules complete in this genome
  PRPP biosynthesis, ribose-5P => PRPP (M00005)
  Pentose phosphate pathway, non-oxidative phase, fructose-6P => ribose-5P (M00007)
